Amino Acid Metabolism in Streptomyces vitaminophilus DSM 41686
Subsystem of EMBL GEMs Streptomyces vitaminophilus DSM 41686, a genome-scale metabolic model of Streptomyces vitaminophilus DSM 41686. It holds 4 reactions and 5 genes.
The model file names no subsystems; reactions are grouped by the subsystem or pathway that their identifiers have in BiGG, VMH, KEGG or MetaCyc, so a group may be only a fragment of its pathway.

1. L-alanine dehydrogenase, EC 1.4.1.1
   L-Alanine + H2O + NAD+ → H+ + NADH + Ammonium + Pyruvate  (cytosol)
   Genes: WP_018382952.1

2. Phenylacetate-CoA ligase (hydroxyphenylacetate), EC 6.2.1.-
   ATP + CoA + 4-Hydroxyphenylacetate → AMP + Diphosphate + 4 Hydroxyphenylacetyl CoA C29H42N7O18P3S  (cytosol)
   Genes: WP_018382423.1

3. PUTA3, EC 1.2.1.88
   L-Glutamate 5-semialdehyde + H2O + NAD+ → L-Glutamate + 2 H+ + NADH  (cytosol)
   Genes: WP_018384259.1

4. Ornithine transacetylase, EC 2.3.1.35
   N2-Acetyl-L-ornithine + L-Glutamate ⇌ N-Acetyl-L-glutamate + Ornithine  (cytosol)
   Genes: WP_018382237.1 or WP_078499948.1

Genes: WP_018382952.1, WP_018382237.1, WP_078499948.1, WP_018382423.1, WP_018384259.1